Organism: Lutibaculum baratangense AMV1. Proteins placed by automatic annotation (unreviewed entries).

Member: thymidylate synthase (EC 2.1.1.45). Genes: thyA (N177_0282, V4TNN0)
  dUMP + (6R)-5,10-methylene-5,6,7,8-tetrahydrofolate = 7,8-dihydrofolate + dTMP [RHEA:12104]

Pathway: dTTP biosynthesis (pyrimidine metabolism) in Lutibaculum baratangense AMV1.
